One subsystem of Gut microbiome atlas model msp_1501, a genome-scale metabolic model of unclassified Lachnospiraceae (metagenomic species pangenome msp_1501): 16 reactions.
The model file names no subsystems; reactions are grouped by the subsystem or pathway that their identifiers have in BiGG, VMH, KEGG or MetaCyc, so a group may be only a fragment of its pathway.

1. 2-Phospho-D-glycerate hydro-lyase, EC 4.2.1.11
   2-Phospho-D-glycerate <=> H2O + Phosphoenolpyruvate  (cytosol)

2. ATP:pyruvate O2-phosphotransferase, EC 2.7.1.40
   ADP + Phosphoenolpyruvate => ATP + Pyruvate  (cytosol)

3. pyruvate:thiamin diphosphate acetaldehydetransferase, EC 1.2.4.1, 2.2.1.6, 4.1.1.1
   Pyruvate + TPP + H+ => CO2 + 2-Hydroxyethyl-ThPP  (cytosol)

4. (S)-Lactate:NAD+ oxidoreductase, EC 1.1.1.27
   NADH + Pyruvate + H+ => NAD + L-Lactate  (cytosol)

5. pyruvate:ferredoxin 2-oxidoreductase (CoA-acetylating), EC 1.2.7.1
   CoA + Pyruvate + 2 Oxidizedferredoxin => CO2 + Acetyl-CoA + 2 H+ + 2 Reducedferredoxin  (cytosol)

6. Ethanol:NAD+ oxidoreductase, EC 1.1.1.1, 1.1.1.71
   NAD + Ethanol <=> NADH + H+ + Acetaldehyde  (cytosol)

7. alpha-D-Glucose 1-phosphate 1,6-phosphomutase, EC 5.4.2.2, 5.4.2.5
   Glucose-1-phosphate <=> D-glucose-6-phosphate  (cytosol)

8. alpha-D-Glucose 6-phosphate ketol-isomerase, EC 5.1.3.15, 5.3.1.9
   D-glucose-6-phosphate <=> beta-D-Glucose 6-phosphate  (cytosol)

9. beta-D-Glucose 6-phosphate ketol-isomerase, EC 5.3.1.9
   beta-D-Glucose 6-phosphate <=> D-fructose-6-phosphate  (cytosol)

10. D-Glyceraldehyde-3-phosphate ketol-isomerase, EC 5.3.1.1
   Glyceraldehyde3-phosphate <=> Glycerone-phosphate  (cytosol)

11. D-Glyceraldehyde-3-phosphate:NAD+ oxidoreductase(phosphorylating), EC 1.2.1.12, 1.2.1.13, 1.2.1.59
   NAD + Phosphate + Glyceraldehyde3-phosphate <=> NADH + 1,3-Bisphospho-D-glycerate  (cytosol)

12. ATP:3-phospho-D-glycerate 1-phosphotransferase, EC 2.7.2.3
   ADP + 1,3-Bisphospho-D-glycerate => ATP + H+ + 3-Phosphoglycerate  (cytosol)

13. 2-Phospho-D-glycerate 2,3-phosphomutase, EC 5.4.2.1, 5.4.2.4
   2-Phospho-D-glycerate <=> 3-Phosphoglycerate  (cytosol)

14. ATP:D-glucose 6-phosphotransferase, EC 2.7.1.1, 2.7.1.2
   ATP + beta-D-Glucose => ADP + beta-D-Glucose 6-phosphate  (cytosol)

15. Arbutin 6-phosphate glucohydrolase, EC 3.2.1.86
   H2O + Arbutin-6P => Quinol + beta-D-Glucose 6-phosphate  (cytosol)

16. Salicin 6-phosphate glucohydrolase, EC 3.2.1.86
   H2O + Salicin-6P => beta-D-Glucose 6-phosphate + Saligenin  (cytosol)

Subsystem: Glycolysis / Gluconeogenesis